UMP biosynthesis via de novo pathway in Paenibacillus dendrobii

Class: Pyrimidine metabolism. Proteins placed by automatic annotation (unreviewed entries).

Sub-pathway: (S)-dihydroorotate from bicarbonate
Step 1 of 3: carbamoyl-phosphate synthase (glutamine-hydrolyzing) (EC 6.3.5.5); glutaminase (EC 3.5.1.2). Genes: carA (GRF59_16390, A0A7X3LGV9)
  hydrogencarbonate + L-glutamine + 2 ATP + H2O = carbamoyl phosphate + L-glutamate + 2 ADP + phosphate + 2 H(+) [RHEA:18633]
  L-glutamine + H2O = L-glutamate + NH4(+) [RHEA:15889]
Step 1 of 3: carbamoyl-phosphate synthase (glutamine-hydrolyzing) (EC 6.3.5.5); carbamoyl-phosphate synthase (ammonia) (EC 6.3.4.16). Genes: carB (GRF59_16385, A0A7X3LIE9)
  hydrogencarbonate + L-glutamine + 2 ATP + H2O = carbamoyl phosphate + L-glutamate + 2 ADP + phosphate + 2 H(+) [RHEA:18633]
  hydrogencarbonate + NH4(+) + 2 ATP = carbamoyl phosphate + 2 ADP + phosphate + 2 H(+) [RHEA:18029]
Step 2 of 3: aspartate carbamoyltransferase (EC 2.1.3.2). Genes: pyrB (GRF59_16400, A0A7X3LJ25)
  carbamoyl phosphate + L-aspartate = N-carbamoyl-L-aspartate + phosphate + H(+) [RHEA:20013]
Step 3 of 3: dihydroorotase (EC 3.5.2.3). Genes: pyrC (GRF59_16395, A0A7X3LHJ0)
  (S)-dihydroorotate + H2O = N-carbamoyl-L-aspartate + H(+) [RHEA:24296]

Sub-pathway: orotate from (S)-dihydroorotate (quinone route)
Step 1 of 1: dihydroorotate dehydrogenase (quinone) (EC 1.3.5.2); dihydroorotate dehydrogenase (NAD(+)) (EC 1.3.1.14). Genes: pyrD (GRF59_09045, A0A7X3IHW1)
  (S)-dihydroorotate + a quinone = orotate + a quinol [RHEA:30187]
  (S)-dihydroorotate + NAD(+) = orotate + NADH + H(+) [RHEA:13513]

Sub-pathway: UMP from orotate
Step 1 of 2: orotate phosphoribosyltransferase (EC 2.4.2.10). Genes: pyrE (GRF59_16375, A0A7X3IJN9)
  orotidine 5'-phosphate + diphosphate = orotate + 5-phospho-alpha-D-ribose 1-diphosphate [RHEA:10380]
Step 2 of 2: orotidine-5'-phosphate decarboxylase (EC 4.1.1.23). Genes: pyrF (GRF59_16380, A0A7X3LJA1)
  orotidine 5'-phosphate + H(+) = UMP + CO2 [RHEA:11596]

Not placed at a step:
Member: dihydroorotate oxidase (fumarate) (EC 1.3.98.1). Genes: pyrD (GRF59_26485, A0A7X3IRZ3)
  (S)-dihydroorotate + fumarate = orotate + succinate [RHEA:30059]
  (S)-dihydroorotate + A = orotate + AH2 [RHEA:18073]
